ammonium transport

Organism: Cucumis sativus
Source: CucumberCyc enzyme list, placed on PMN pathways by enzyme name (computationally predicted pathway/genome database)

Steps:
1. ammonium [out] => ammonium [in] (RXN-9615)
   enzyme: ammonium transporter, encoded by Cucsa.162170, Cucsa.255930, Cucsa.194400, Cucsa.044000

Genes (4): Cucsa.162170, Cucsa.255930, Cucsa.194400, Cucsa.044000

Identifier: PWY-5986
Pathway class: Nitrogen Compound Metabolism; Transport
Evidence in the reference record: experimental
References: PMID 17026539

Summary (from the reference record of this pathway):
Ammonium transport is necessary to transport ammonium from the soil into the root plasma. They play a role in making available ammonium for several metabolic processes, like the conversion of glycine to serine in the photorespiratory nitrogen cycle, deamination of pheylalanine, and degradation of amino acids. The protonated form of ammonium is the one that is available from the soil. It is common in the cytosol, mitochondria, vacoules and in the phloem and xylem of plants. Physiological studies have shown that there are two types of ammonium transporters, HAT and LAT i.e high and low affinity transporters in plants [PMID 1261225]. The expression of these transporters in shoots and roots indicate that they could be involved in intracellular transport within the plant in addition to transporting ammonium from the soil across the root plasma membrane [PMID 14701935]. These are transmembrane proteins belonging to ammonium transporter/methylamine permease/rhesus (AMT/MEP/Rh) protein family, present in all organisms [PMID 17026539].
